# Homologous recombination - Nitrosococcus watsonii
KEGG pathway nwa03440
Organism: Nitrosococcus watsonii (Prokaryotes > Bacteria > other Gammaproteobacteria > Nitrosococcus)
The steps and any description are KEGG's general ones. This genome's genes are matched to them by orthology.
Class: Genetic Information Processing > Replication and repair

[Genes]
- Nwat_1835: single-stranded-DNA-specific exonuclease RecJ [K07462; EC 3.1.-.-]
- Nwat_3081: single-strand binding protein [K03111]
- Nwat_0013: DNA replication and repair protein RecF [K03629]
- Nwat_2316: DNA repair protein RecO [K03584]
- Nwat_0523: recombination protein RecR [K06187]
- Nwat_0792: recA protein [K03553]
- Nwat_0587: DNA polymerase I [K02335; EC 2.7.7.7]
- Nwat_0128: Holliday junction DNA helicase RuvA [K03550]
- Nwat_0129: Holliday junction DNA helicase RuvB [K03551; EC 5.6.2.4]
- Nwat_0127: crossover junction endodeoxyribonuclease RuvC [K01159; EC 3.1.21.10]
- Nwat_1100: ATP-dependent DNA helicase RecG [K03655; EC 5.6.2.4]
- Nwat_2040: helicase, RecD/TraA family [K03581; EC 3.1.11.5]
- Nwat_2261: DNA polymerase III, alpha subunit [K02337; EC 2.7.7.7]
- Nwat_0002: DNA polymerase III, beta subunit [K02338; EC 2.7.7.7]
- Nwat_0525: DNA polymerase III, subunits gamma and tau [K02343; EC 2.7.7.7]
- Nwat_0453: DNA polymerase III, delta subunit [K02340; EC 2.7.7.7]
- Nwat_1454: DNA-directed DNA polymerase [K02341; EC 2.7.7.7]
- Nwat_0274: DNA polymerase III, epsilon subunit [K02342; EC 2.7.7.7]
- Nwat_0389: DNA polymerase III chi subunit HolC [K02339; EC 2.7.7.7]
- Nwat_0026: primosomal protein N' [K04066; EC 5.6.2.4]
